Organism: Aspergillus pseudotamarii. Proteins placed by automatic annotation (unreviewed entries).

Sub-pathway: protein N(6)-(lipoyl)lysine from octanoyl-[acyl-carrier-protein]
Step 2 of 2: lipoyl synthase (EC 2.8.1.8). Genes: BDV38DRAFT_98741 (A0A5N6SQM5)
  [[Fe-S] cluster scaffold protein carrying a second [4Fe-4S](2+) cluster] + N(6)-octanoyl-L-lysyl-[protein] + 2 oxidized [2Fe-2S]-[ferredoxin] + 2 S-adenosyl-L-methionine + 4 H(+) = [[Fe-S] cluster scaffold protein] + N(6)-[(R)-dihydrolipoyl]-L-lysyl-[protein] + 4 Fe(3+) + 2 hydrogen sulfide + 2 5'-deoxyadenosine + 2 L-methionine + 2 reduced [2Fe-2S]-[ferredoxin] [RHEA:16585]

Not placed at a step:
Other members. Genes: BDV38DRAFT_271595 (A0A5N6SQK8)

Pathway: protein lipoylation via endogenous pathway (protein modification) in Aspergillus pseudotamarii.
